UMP biosynthesis via salvage pathway in Gordonia alkanivorans CGMCC 6845

Class: Pyrimidine metabolism. Proteins placed by automatic annotation (unreviewed entries).

Sub-pathway: UMP from uracil
Step 1 of 1: uracil phosphoribosyltransferase (EC 2.4.2.9). Genes: upp (V525_18300, W9D827), V525_01490 (W9DJQ3)
  UMP + diphosphate = 5-phospho-alpha-D-ribose 1-diphosphate + uracil [RHEA:13017]
